Sphingolipid metabolism - Xylanimonas protaetiae
KEGG pathway xya00600
Organism: Xylanimonas protaetiae (Prokaryotes > Bacteria > Actinomycetota > Xylanimonas)
Derived from the reference map by orthology, which does not show that the pathway is active here.
Class: Metabolism > Lipid metabolism

## Reactions
Digalactosylceramide => Galactosylceramide. Digalactosylceramide + H2O <=> Galactosylceramide + D-Galactose (R04019, EC 3.2.1.22). Catalysed by alpha-galactosidase: ET471_12545.
Gangliotriaosylceramide-II3 sulfate => Lactosylceramide sulfate. Gangliotriaosylceramide-II3 sulfate + H2O <=> Lactosylceramide sulfate + N-Acetyl-D-galactosamine (R12963, EC 3.2.1.52). Catalysed by hexosaminidase: ET471_02560.
Globoside => alpha-D-Galactosyl-(1->4)-beta-D-galactosyl-(1->4)-beta-D-glucosyl-(1<->1)-ceramide. alpha-D-Galactosyl-(1->4)-beta-D-galactosyl-(1->4)-beta-D-glucosyl-(1<->1)-ceramide + N-Acetyl-D-galactosamine <=> Globoside + H2O (R04184, EC 3.2.1.52). Catalysed by hexosaminidase: ET471_02560.
alpha-D-Galactosyl-(1->4)-beta-D-galactosyl-(1->4)-beta-D-glucosyl-(1<->1)-ceramide => Lactosylceramide. alpha-D-Galactosyl-(1->4)-beta-D-galactosyl-(1->4)-beta-D-glucosyl-(1<->1)-ceramide + H2O <=> D-Galactose + Lactosylceramide (R03618, EC 3.2.1.22). Catalysed by alpha-galactosidase: ET471_12545.
N-Acetyl-D-galactosaminyl-(N-acetylneuraminyl)-D-galactosyl-D-glucosylceramide => GM3. N-Acetyl-D-galactosaminyl-(N-acetylneuraminyl)-D-galactosyl-D-glucosylceramide + H2O <=> GM3 + N-Acetyl-D-galactosamine (R04586, EC 3.2.1.52). Catalysed by hexosaminidase: ET471_02560.
GA2 => Lactosylceramide. GA2 + H2O <=> Lactosylceramide + N-Acetyl-D-galactosamine (R03492, EC 3.2.1.52). Catalysed by hexosaminidase: ET471_02560.
